Glycine biosynthesis in Compostimonas suwonensis

Class: Amino-acid biosynthesis. Proteins placed by automatic annotation (unreviewed entries).

Sub-pathway: glycine from L-serine
Step 1 of 1: glycine hydroxymethyltransferase (EC 2.1.2.1). Genes: glyA (CLV54_1701, A0A2M9BVE2)
  (6R)-5,10-methylene-5,6,7,8-tetrahydrofolate + glycine + H2O = (6S)-5,6,7,8-tetrahydrofolate + L-serine [RHEA:15481]
